UDP-N-acetyl-alpha-D-glucosamine biosynthesis in Actinomadura macrotermitis

Class: Nucleotide-sugar biosynthesis. Proteins placed by automatic annotation (unreviewed entries).

Sub-pathway: UDP-N-acetyl-alpha-D-glucosamine from N-acetyl-alpha-D-glucosamine 1-phosphate
Step 1 of 1: UDP-N-acetylglucosamine diphosphorylase (EC 2.7.7.23); glucosamine-1-phosphate N-acetyltransferase (EC 2.3.1.157). Genes: glmU (ACRB68_20680, A0A7K0BS48)
  N-acetyl-alpha-D-glucosamine 1-phosphate + UTP + H(+) = UDP-N-acetyl-alpha-D-glucosamine + diphosphate [RHEA:13509]
  alpha-D-glucosamine 1-phosphate + acetyl-CoA = N-acetyl-alpha-D-glucosamine 1-phosphate + CoA + H(+) [RHEA:13725]
